S-adenosylmethioninamine biosynthesis in Trichechus manatus latirostris

Class: Amine and polyamine biosynthesis. Proteins placed by automatic annotation (unreviewed entries).

Sub-pathway: S-adenosylmethioninamine from S-adenosyl-L-methionine
Step 1 of 1: adenosylmethionine decarboxylase (EC 4.1.1.50). Genes: AMD1 (A0A2Y9DDD8)
  S-adenosyl-L-methionine + H(+) = S-adenosyl 3-(methylsulfanyl)propylamine + CO2 [RHEA:15981]
